# Lipid metabolism > phytosterol biosynthesis > plant sterol pathway > obtusifoliol 14-alpha demethylase

Organism: Dioscorea dumetorum
Source: MapMan bin assignment (PLAZA 5.0)

Genes assigned to this bin (4):
- DDU609G0003
- DDU606G0064
- DDU609G0015
- DDU606G0082

Identifier: 5.5.1.2
Parent bin: Lipid metabolism > phytosterol biosynthesis > plant sterol pathway
